Glycine biosynthesis in Cupriavidus basilensis

Class: Amino-acid biosynthesis. Proteins placed by automatic annotation (unreviewed entries).

Sub-pathway: glycine from L-serine
Step 1 of 1: glycine hydroxymethyltransferase (EC 2.1.2.1). Genes: glyA (RR42_m3153, A0A0C4Y553)
  (6R)-5,10-methylene-5,6,7,8-tetrahydrofolate + glycine + H2O = (6S)-5,6,7,8-tetrahydrofolate + L-serine [RHEA:15481]
